Vancomycin resistance - Thermodesulfovibrio autotrophicus
KEGG pathway taut01502
Organism: Thermodesulfovibrio autotrophicus (Prokaryotes > Bacteria > Nitrospirota > Thermodesulfovibrio)
The steps and any description are KEGG's general ones. This genome's genes are matched to them by orthology.
Class: Human Diseases > Drug resistance: antimicrobial

Genes
V4D30_04445: D-alanine--D-alanine ligase [K01921; EC 6.3.2.4]
alr (V4D30_08860): (GenBank) alanine racemase [K01775; EC 5.1.1.1]
murF (V4D30_04485): (GenBank) UDP-N-acetylmuramoyl-tripeptide--D-alanyl-D-alanine ligase [K01929; EC 6.3.2.10]
mraY (V4D30_04480): (GenBank) phospho-N-acetylmuramoyl-pentapeptide-transferase [K01000; EC 2.7.8.13]
murG (V4D30_04460): (GenBank) undecaprenyldiphospho-muramoylpentapeptide beta-N-acetylglucosaminyltransferase [K02563; EC 2.4.1.227]
